L-proline biosynthesis in Neobittarella massiliensis (ex Bilen et al. 2018)

Class: Amino-acid biosynthesis. Proteins placed by automatic annotation (unreviewed entries).

Sub-pathway: L-glutamate 5-semialdehyde from L-glutamate
Step 1 of 2: glutamate 5-kinase (EC 2.7.2.11). Genes: proB (H8K20_10750, A0A8J6LUM3)
  L-glutamate + ATP = L-glutamyl 5-phosphate + ADP [RHEA:14877]
Step 2 of 2: glutamate-5-semialdehyde dehydrogenase (EC 1.2.1.41). Genes: proA (H8K20_10755, A0A8J6IGV6)
  L-glutamate 5-semialdehyde + phosphate + NADP(+) = L-glutamyl 5-phosphate + NADPH + H(+) [RHEA:19541]

Sub-pathway: L-proline from L-glutamate 5-semialdehyde
Step 1 of 1: pyrroline-5-carboxylate reductase (EC 1.5.1.2). Genes: proC (H8K20_05080, A0A8J6LUJ0)
  L-proline + NADP(+) = (S)-1-pyrroline-5-carboxylate + NADPH + 2 H(+) [RHEA:14109]
  L-proline + NAD(+) = (S)-1-pyrroline-5-carboxylate + NADH + 2 H(+) [RHEA:14105]
